Organism: Mus musculus (translated from human by orthology)
Evidence: text mining, prediction, high-throughput screens or automatic expansion of pathway diagrams; not curated as such by hand

Text-mined or predicted regulation:
- Transcription factors without a cited paper, each regulates transcription of [this gene product]: Ctcf, Egr1, Esr1, Fos, Hnf4a, Prdm14, Znf263 [PAZAR, DoRothEA confidence D]; Runx1 [JASPAR, PAZAR, DoRothEA confidence C]

Target: Tldc2
Identifier: A2ACG1
Protein name: TLD domain-containing protein 2